Lipoprotein biosynthesis (diacylglyceryl transfer) in Brevibacterium sanguinis

Class: Protein modification. Proteins placed by automatic annotation (unreviewed entries).

Member: phosphatidylglycerol--prolipoprotein diacylglyceryl transferase (EC 2.5.1.145). Genes: lgt (DFO65_107185, A0A366IHQ3)
  L-cysteinyl-[prolipoprotein] + a 1,2-diacyl-sn-glycero-3-phospho-(1'-sn-glycerol) = an S-1,2-diacyl-sn-glyceryl-L-cysteinyl-[prolipoprotein] + sn-glycerol 1-phosphate + H(+) [RHEA:56712]
